Organism: Utricularia gibba
Source: MapMan bin assignment (PLAZA 5.0)

Genes assigned to this bin (1):
- unitig_46.g18343

MapMan bin: Protein translocation > nucleus > nucleocytoplasmic transport > cargo receptor activities > transport karyopherin (XPO4)
Identifier: 23.5.1.2.12
Parent bin: Protein translocation > nucleus > nucleocytoplasmic transport > cargo receptor activities
